Organism: Setaria viridis
Source: MapMan bin assignment (PLAZA 5.0)

Genes assigned to this bin (1):
- LOC117862399 (2-carboxy-D-arabinitol-1-phosphatase)

MapMan bin: Photosynthesis > calvin cycle > ribulose-1,5-bisphosphat carboxylase/oxygenase (RuBisCo) activity > RuBisCo regulation > carboxy-D-arabinitol-1-phosphatase (CA1PP)
Identifier: 1.2.1.3.4
Parent bin: Photosynthesis > calvin cycle > ribulose-1,5-bisphosphat carboxylase/oxygenase (RuBisCo) activity > RuBisCo regulation
